MapMan bin: DNA damage response > DNA-protein crosslink (DPC) repair > tyrosyl-DNA phosphodiesterase (TDP1)
Species: Oropetium thomaeum
Database: MapMan bin assignment (PLAZA 5.0)
Identifier: 14.10.1
Parent bin: DNA damage response > DNA-protein crosslink (DPC) repair

Genes assigned to this bin (1):
- Ot_Chr7_g13521
